EMBL GEMs Carnobacterium iners LMG26642: Transport, extracellular
Organism: Carnobacterium iners LMG26642
24 reactions and 13 genes.
The model file names no subsystems; reactions are grouped by the subsystem or pathway that their identifiers have in BiGG, VMH, KEGG or MetaCyc, so a group may be only a fragment of its pathway.

reaction | equation | compartment | EC | gene rule | PMID
ACALDt: Acetaldehyde reversible transport | Acetaldehyde [extracellular space] <=> Acetaldehyde [cytosol] | several | - | none (spontaneous) | -
ARAB_Dt: D arabinose reversible transport | D Arabinose [extracellular space] <=> D Arabinose [cytosol] | several | - | - | -
ARGt2r: L arganine reversible transport via proton symport | L-Arginine [extracellular space] + H+ [extracellular space] => L-Arginine [cytosol] + H+ [cytosol] | several | - | WP_085559628.1 | -
BZt: Benzoate transport (diffusion) | Benzoate [extracellular space] <=> Benzoate [cytosol] | several | - | none (spontaneous) | -
CHLt2: Choline transport via proton symport | Choline [extracellular space] + H+ [extracellular space] <=> Choline [cytosol] + H+ [cytosol] | several | - | - | -
CO2t: CO2 transporter via diffusion | CO2 [extracellular space] <=> CO2 [cytosol] | several | - | none (spontaneous) | -
DRIBabc: Deoxyribose transport via ABC system | ATP [cytosol] + H2O [cytosol] + Deoxyribose [extracellular space] => ADP [cytosol] + H+ [cytosol] + Phosphate [cytosol] + Deoxyribose [cytosol] | several | - | WP_085559834.1 and WP_085559835.1 and WP_085559836.1 and WP_085559837.1 | -
ETHAt: Ethanolamine transport via diffusion  extracellular | Ethanolamine [extracellular space] <=> Ethanolamine [cytosol] | several | - | - | -
GLYALDt: Glyceraldehyde facilitated diffusion | D-Glyceraldehyde [extracellular space] <=> D-Glyceraldehyde [cytosol] | several | - | WP_085559287.1 | -
GLYCt: Glycerol transport via channel | Glycerol [cytosol] <=> Glycerol [extracellular space] | several | - | WP_085559287.1 | -
GUAt2r: Guanine reversible transport via proton symport | Guanine [extracellular space] + H+ [extracellular space] => Guanine [cytosol] + H+ [cytosol] | several | - | WP_085559521.1 | -
H2Ot: H2O transport via diffusion | H2O [extracellular space] <=> H2O [cytosol] | several | - | none (spontaneous) | -
H2St | Hydrogen sulfide [extracellular space] <=> Hydrogen sulfide [cytosol] | several | - | none (spontaneous) | -
HXANt2r: Hypoxanthine reversible transport via proton symport | H+ [extracellular space] + Hypoxanthine [extracellular space] => H+ [cytosol] + Hypoxanthine [cytosol] | several | - | WP_085559521.1 | -
Kt2r: Potassium reversible transport  via proton symport | H+ [extracellular space] + Potassium [extracellular space] => H+ [cytosol] + Potassium [cytosol] | several | - | WP_085559457.1 or WP_085559550.1 | -
NAt3_1: Sodium proton antiporter  HNA is 11 | Sodium [cytosol] + H+ [extracellular space] => H+ [cytosol] + Sodium [extracellular space] | several | - | WP_085558505.1 or WP_085558748.1 or WP_085558868.1 | -
NH4t: Ammonia reversible transport | Ammonium [extracellular space] <=> Ammonium [cytosol] | several | - | none (spontaneous) | -
NMNTP: Nmntp | H+ [extracellular space] + NMN [extracellular space] => H+ [cytosol] + NMN [cytosol] | several | - | - | -
O2t: O2 transport  diffusion | O2 [extracellular space] <=> O2 [cytosol] | several | - | none (spontaneous) | -
PNTOt2: Pantothenate reversible transport via proton symport | H+ [extracellular space] + (R)-Pantothenate [extracellular space] <=> H+ [cytosol] + (R)-Pantothenate [cytosol] | several | - | - | -
PTRCORNt7: Putrescine/ornithine antiporter | Ornithine [cytosol] + Putrescine [extracellular space] <=> Putrescine [cytosol] + Ornithine [extracellular space] | several | - | WP_085560440.1 | -
SPMDt3: Spermidine transport out via proton antiport | Spermidine [cytosol] + H+ [extracellular space] => H+ [cytosol] + Spermidine [extracellular space] | several | - | - | -
THMt2: Thiamine transport in via proton symport | H+ [extracellular space] + Thiamin [extracellular space] => H+ [cytosol] + Thiamin [cytosol] | several | - | - | -
UREAt: Urea transport via facilitate diffusion | Urea [extracellular space] <=> Urea [cytosol] | several | - | WP_085559287.1 | -

Genes: WP_085559628.1, WP_085559834.1, WP_085559835.1, WP_085559836.1, WP_085559837.1, WP_085559287.1, WP_085559521.1, WP_085559457.1, WP_085559550.1, WP_085558505.1, WP_085558748.1, WP_085558868.1, WP_085560440.1